A KEGG organism pathway
Organism: Halomonas beimenensis (Prokaryotes > Bacteria > other Gammaproteobacteria > Halomonas)
Genes are placed on KEGG's reference pathway by orthology. The organism may not use every step.

Reactions
  Homogentisate => 4-Maleylacetoacetate. Homogentisate + Oxygen <=> 4-Maleylacetoacetate (R02519, EC 1.13.11.5). Catalysed by homogentisate 1,2-dioxygenase: BEI_0044.
  4-Maleylacetoacetate <=> 4-Fumarylacetoacetate (R03181, EC 5.2.1.2). Catalysed by maleylacetoacetate isomerase: nagL (BEI_0042).
  4-Fumarylacetoacetate => Fumarate + Acetoacetate. Acetoacetate + Fumarate <=> 4-Fumarylacetoacetate + H2O (R01364, EC 3.7.1.2). Catalysed by fumarylacetoacetate (FAA) hydrolase: faaH (BEI_0043).
  Acrylic acid => Propenoyl-CoA. Acetyl-CoA + Acrylic acid <=> Acetate + Propenoyl-CoA (R05509, EC 2.8.3.12). Catalysed by glutaconate CoA-transferase, subunit A: gctA (BEI_0588); glutaconate CoA-transferase, subunit B: gctB (BEI_0587).
  Lactoyl-CoA => (S)-Lactate. Lactoyl-CoA + Acetate <=> (S)-Lactate + Acetyl-CoA (R05508, EC 2.8.3.1). Catalysed by propionate CoA-transferase: pct (BEI_3060).
  Acrylamide => Acrylic acid. Acrylic acid + Ammonia <=> Acrylamide + H2O (R05551, EC 3.5.1.4). Catalysed by amidase: BEI_3101.
  2-Phenylacetamide => Phenylacetic acid. 2-Phenylacetamide + H2O <=> Phenylacetic acid + Ammonia (R02540, EC 3.5.1.4). Catalysed by amidase: BEI_3101.
  Phenylacetonitrile => Phenylacetic acid. Phenylacetonitrile + 2 H2O <=> Phenylacetic acid + Ammonia (R07855, EC 3.5.5.1). Catalysed by nitrilase: BEI_2984.

This pathway is Styrene degradation - Halomonas beimenensis.
KEGG pathway hbe00643
Class: Metabolism > Xenobiotics biodegradation and metabolism
